MapMan bin: Lipid metabolism > sphingolipid biosynthesis > delta-4 sphingolipid desaturase (DSD)
Species: Dioscorea dumetorum
Database: MapMan bin assignment (PLAZA 5.0)
Identifier: 5.4.5
Parent bin: Lipid metabolism > sphingolipid biosynthesis

Genes assigned to this bin (2):
- DDU002G0029
- DDU316G0006
